Gordonia sp. MP11Mi

Carbohydrate-active enzymes of this genome, by CAZy family (locus or protein name [GenBank protein]).
Taxonomy ID: 3022769
Lineage: cellular organisms; Bacteria; Bacillati; Actinomycetota; Actinomycetes; Mycobacteriales; Gordoniaceae; Gordonia
Glycoside Hydrolases (GH) in 18 proteins; GlycosylTransferases (GT) in 33 proteins; Carbohydrate Esterases (CE) in 7 proteins; Carbohydrate-Binding Modules (CBM) in 1 proteins

GH1
  MP11Mi_05560 (Bgla_1) [WOC11484.1]
  MP11Mi_10660 (Bgla_2) [WOC11985.1]
GH3
  MP11Mi_15850 (LpqI) [WOC12497.1]
GH13
  MP11Mi_00130 (TreA) [WOC10954.1]
  MP11Mi_28860 (TreY) [WOC13779.1]
GH43
  MP11Mi_26380 [WOC13535.1]
GH57
  MP11Mi_25520 [WOC13451.1]
GH65
  MP11Mi_05720 [WOC11500.1]
GH76
  MP11Mi_07320 [WOC11659.1]
GH178
  MP11Mi_07010 [WOC11628.1]
GH183
  MP11Mi_21000 [WOC13003.1]
GHnc
  MP11Mi_05690 (Rpf2) [WOC11497.1]
  MP11Mi_05200 [WOC11452.1]
  MP11Mi_22940 [WOC13195.1]
  MP11Mi_09820 [WOC11902.1]
  MP11Mi_20150 [WOC12919.1]
  MP11Mi_02120 [WOC11145.1]
GT1
  MP11Mi_35400 [WOC14418.1]
GT2
  MP11Mi_02220 (WbbL) [WOC11155.1]
  MP11Mi_14490 (Glft2) [WOC12364.1]
  MP11Mi_18820 [WOC12790.1]
  MP11Mi_21190 (MftF) [WOC13022.1]
  MP11Mi_14800 (Glft1) [WOC12395.1]
  MP11Mi_21360 (ArnC) [WOC13039.1]
  MP11Mi_31890 (Ppm1) [WOC14077.1]
GT4
  MP11Mi_28200 (PimB) [WOC13713.1]
  MP11Mi_15770 (Msha_3) [WOC12489.1]
  MP11Mi_33630 (PimA) [WOC14249.1]
  MP11Mi_07030 (Msha_1) [WOC11630.1]
  MP11Mi_08180 (Msha_2) [WOC11741.1]
  MP11Mi_25510 [WOC13450.1]
GT20
  MP11Mi_18650 (OtsA) [WOC12774.1]
GT28
  MP11Mi_28520 (MurG) [WOC13745.1]
GT39
  MP11Mi_05780 (PmT) [WOC11506.1]
GT51
  MP11Mi_14120 (Pona1) [WOC12327.1]
  MP11Mi_16780 (MtgA) [WOC12588.1]
GT53
  MP11Mi_14640 (Emba_1) [WOC12379.1]
  MP11Mi_15350 (Emba_2) [WOC12449.1]
  MP11Mi_14630 (Embb_1) [WOC12378.1]
  MP11Mi_14650 (EmbC) [WOC12380.1]
  MP11Mi_15360 (Embb_2) [WOC12450.1]
GT81
  MP11Mi_25080 (GpgS) [WOC13407.1]
GT85
  MP11Mi_14710 (AftA) [WOC12386.1]
GT87
  MP11Mi_33700 (fragment) [WOC14256.1]
  MP11Mi_21920 [WOC13095.1]
  MP11Mi_28290 [WOC13722.1]
  MP11Mi_16260 [WOC12537.1]
GT89
  MP11Mi_14520 (AftB) [WOC12367.1]
GT119
  MP11Mi_12790 (RodA) [WOC12196.1]
GTnc
  MP11Mi_34680 (AftC) [WOC14346.1]
CE1
  MP11Mi_14540 [WOC12369.1]
  MP11Mi_14350 (Fbpc_1) [WOC12350.1]
CE5
  MP11Mi_11970 [WOC12115.1]
CE9
  MP11Mi_12240 (AgaA) [WOC12142.1]
CE14
  MP11Mi_24950 (Mshb_1) [WOC13394.1]
  MP11Mi_04210 (McA) [WOC11354.1]
CEnc
  MP11Mi_14530 (Fbpc_2) [WOC12368.1]
CBM48+GH13
  MP11Mi_01370 (GlgB) [WOC11074.1]